Isopentenyl diphosphate biosynthesis via mevalonate pathway in Saccharata proteae CBS 121410

Class: Isoprenoid biosynthesis. Proteins placed by automatic annotation (unreviewed entries).

Sub-pathway: isopentenyl diphosphate from (R)-mevalonate
Step 2 of 3: phosphomevalonate kinase (EC 2.7.4.2). Genes: K490DRAFT_38637 (A0A6A5YE57)
  (R)-5-phosphomevalonate + ATP = (R)-5-diphosphomevalonate + ADP [RHEA:16341]
